Organism: Leptotrichia shahii. Proteins placed by automatic annotation (unreviewed entries).

Sub-pathway: sirohydrochlorin from precorrin-2
Step 1 of 1: precorrin-2 dehydrogenase (EC 1.3.1.76). Genes: JCM16776_1537 (A0A510JPK9)
  precorrin-2 + NAD(+) = sirohydrochlorin + NADH + 2 H(+) [RHEA:15613]

Pathway: siroheme biosynthesis (porphyrin-containing compound metabolism) in Leptotrichia shahii.
